AGORA2 Parabacteroides merdae ERR1022364: NAD metabolism
Organism: Parabacteroides merdae ERR1022364
14 reactions and 9 genes.
Reactions are grouped by the subsystem they have in other AGORA2 strains.

reaction | equation | compartment | EC | gene rule | PMID
ASPO1: L-aspartate oxidase | L-aspartate + H2O + O2 -> Hydrogen peroxide + Ammonium + Oxaloacetate | cytoplasm | 1.4.3.16 | ERR1022364.contigs.RAST.CDS.132 | -
ASPO5: L-aspartate oxidase | L-aspartate + Fumarate -> H+ + Iminoaspartate + Succinate | cytoplasm | 1.4.3.16 | - | -
QULNS: quinolinate synthase | Dihydroxyacetone phosphate + Iminoaspartate -> 2 H2O + phosphate + quinolinate(2-) | cytoplasm | 4.1.99.- | ERR1022364.contigs.RAST.CDS.2756 | -
NNDPR: Nicotinate-Nucleotide Diphosphorylase (Carboxylating) | 2 H+ + 5-Phospho-alpha-D-ribose 1-diphosphate + quinolinate(2-) -> CO2 + Nicotinate D-ribonucleotide + Diphosphate | cytoplasm | 2.4.2.19 | ERR1022364.contigs.RAST.CDS.1862 | -
NNATr: Nicotinate-Nucleotide Adenylyltransferase | ATP + H+ + Nicotinate D-ribonucleotide -> Deamino-NAD+ + Diphosphate | cytoplasm | 2.7.7.1, 2.7.7.18 | ERR1022364.contigs.RAST.CDS.1294 | -
NADS1: NAD synthase (nh3) | ATP + Deamino-NAD+ + Ammonium -> AMP + H+ + NAD+ + Diphosphate | cytoplasm | 6.3.1.5, 6.3.5.1 | ERR1022364.contigs.RAST.CDS.2555 | -
NADS2: NAD Synthase (Glutamine-Hydrolysing) | ATP + Deamino-NAD+ + L-glutamine + H2O -> AMP + L-glutamate + H+ + NAD+ + Diphosphate | cytoplasm | 6.3.5.1 | ERR1022364.contigs.RAST.CDS.2555 | -
NNDMBRT: Nicotinate-nucleotide dimethylbenzimidazole phosphoribosyltransferase | 5,6-Dimethylbenzimidazole + Nicotinate D-ribonucleotide -> N1-(5-Phospho-alpha-D-ribosyl)-5,6-dimethylbenzimidazole + H+ + Nicotinate | cytoplasm | 2.4.2.21 | ERR1022364.contigs.RAST.CDS.2310 | -
NAPRT: NAPRTase | H+ + Nicotinate + 5-Phospho-alpha-D-ribose 1-diphosphate -> Nicotinate D-ribonucleotide + Diphosphate | cytoplasm | 2.4.2.11 | - | -
NP1_r: nucleotide phosphatase | H+ + Nicotinate + alpha-D-Ribose 1-phosphate <-> Nicotinate D-ribonucleoside + phosphate | cytoplasm | 2.4.2.1 | ERR1022364.contigs.RAST.CDS.2215 or ERR1022364.contigs.RAST.CDS.1371 | -
ASPO6: L-aspartate oxidase | L-aspartate + O2 -> Hydrogen peroxide + H+ + Iminoaspartate | cytoplasm | 1.4.3.16 | ERR1022364.contigs.RAST.CDS.132 | -
NADK: NAD Kinase | ATP + NAD+ -> ADP + H+ + NADP+ | cytoplasm | 2.7.1.23 | ERR1022364.contigs.RAST.CDS.428 | -
NADK2: NAD kinase (dTTP) | dTTP + NAD+ -> dTDP + H+ + NADP+ | cytoplasm | 2.7.1.23 | ERR1022364.contigs.RAST.CDS.428 | -
PNP: Purine-Nucleoside Phosphorylase | phosphate + N-Ribosylnicotinamide <-> H+ + Nicotinamide + alpha-D-Ribose 1-phosphate | cytoplasm | 2.4.2.-, 2.4.2.1 | ERR1022364.contigs.RAST.CDS.1371 or ERR1022364.contigs.RAST.CDS.2215 | -

Genes: ERR1022364.contigs.RAST.CDS.132, ERR1022364.contigs.RAST.CDS.428, ERR1022364.contigs.RAST.CDS.2555, ERR1022364.contigs.RAST.CDS.1294, ERR1022364.contigs.RAST.CDS.2310, ERR1022364.contigs.RAST.CDS.1862, ERR1022364.contigs.RAST.CDS.2215, ERR1022364.contigs.RAST.CDS.1371, ERR1022364.contigs.RAST.CDS.2756